# Vitamin B6 metabolism - Xanthomonas medicagonis
KEGG pathway xmd00750
Organism: Xanthomonas medicagonis (Prokaryotes > Bacteria > other Gammaproteobacteria > Xanthomonas)
Derived from the reference map by orthology, which does not show that the pathway is active here.
Only part of this genome's gene assignments is listed here.
Class: Metabolism > Metabolism of cofactors and vitamins

Pyridoxal phosphate biosynthesis, erythrose-4P => pyridoxal-P (module M00124, partly present):
(1) D-Erythrose 4-phosphate <=> 4-Phospho-D-erythronate. Reaction R01825.
(2) 4-Phospho-D-erythronate <=> 2-Oxo-3-hydroxy-4-phosphobutanoate. Reaction R04210.
(3) 2-Oxo-3-hydroxy-4-phosphobutanoate <=> O-Phospho-4-hydroxy-L-threonine. O-Phospho-4-hydroxy-L-threonine + 2-Oxoglutarate <=> 2-Oxo-3-hydroxy-4-phosphobutanoate + L-Glutamate (R05085, EC 2.6.1.52). Catalysed by phosphoserine aminotransferase: serC (AB3X07_09865).
(4) O-Phospho-4-hydroxy-L-threonine => 2-Amino-3-oxo-4-phosphonooxybutyrate. O-Phospho-4-hydroxy-L-threonine + NAD+ <=> 2-Amino-3-oxo-4-phosphonooxybutyrate + NADH + H+ (R05681, EC 1.1.1.262). Catalysed by 4-hydroxythreonine-4-phosphate dehydrogenase: pdxA (AB3X07_18375).
(5) 2-Amino-3-oxo-4-phosphonooxybutyrate => 3-Amino-2-oxopropyl phosphate. 2-Amino-3-oxo-4-phosphonooxybutyrate <=> 3-Amino-2-oxopropyl phosphate + CO2 (R07406, EC 1.1.1.262). Catalysed by 4-hydroxythreonine-4-phosphate dehydrogenase: pdxA.
(6) 3-Amino-2-oxopropyl phosphate => Pyridoxine phosphate. 3-Amino-2-oxopropyl phosphate + 1-Deoxy-D-xylulose 5-phosphate <=> Pyridoxine phosphate + Orthophosphate + 2 H2O (R05838, EC 2.6.99.2). Catalysed by pyridoxine 5-phosphate synthase: AB3X07_00070.
(7) Pyridoxine phosphate => Pyridoxal phosphate. Pyridoxine phosphate + Oxygen <=> Hydrogen peroxide + Pyridoxal phosphate (R00278, EC 1.4.3.5). Catalysed by pyridoxamine 5'-phosphate oxidase: pdxH (AB3X07_07285).

Further reactions:
O-Phospho-4-hydroxy-L-threonine => 4-Hydroxy-L-threonine. O-Phospho-4-hydroxy-L-threonine + H2O <=> 4-Hydroxy-L-threonine + Orthophosphate (R05086, EC 4.2.3.1). Catalysed by threonine synthase: thrC (AB3X07_12235).
Pyridoxine <=> Pyridoxal. Pyridoxine + NADP+ <=> Pyridoxal + NADPH + H+ (R01708, EC 1.1.1.65). Catalysed by pyridoxine 4-dehydrogenase: AB3X07_22625.
Pyridoxal => Pyridoxal phosphate. ATP + Pyridoxal <=> ADP + Pyridoxal phosphate (R00174, EC 2.7.1.35). Catalysed by pyridoxine kinase: pdxY (AB3X07_09340).
Pyridoxine <=> Pyridoxal. Pyridoxine + Oxygen <=> Pyridoxal + Hydrogen peroxide (R01711, EC 1.4.3.5). Catalysed by pyridoxamine 5'-phosphate oxidase: pdxH.
Pyridoxine => Pyridoxine phosphate. ATP + Pyridoxine <=> ADP + Pyridoxine phosphate (R01909, EC 2.7.1.35). Catalysed by pyridoxine kinase: pdxY.
Pyridoxamine phosphate => Pyridoxal phosphate. Pyridoxamine phosphate + H2O + Oxygen <=> Pyridoxal phosphate + Ammonia + Hydrogen peroxide (R00277, EC 1.4.3.5). Catalysed by pyridoxamine 5'-phosphate oxidase: pdxH.
Pyridoxamine <=> Pyridoxal. Pyridoxamine + H2O + Oxygen <=> Pyridoxal + Ammonia + Hydrogen peroxide (R01710, EC 1.4.3.5). Catalysed by pyridoxamine 5'-phosphate oxidase: pdxH.
Pyridoxamine => Pyridoxamine phosphate. ATP + Pyridoxamine <=> ADP + Pyridoxamine phosphate (R02493, EC 2.7.1.35). Catalysed by pyridoxine kinase: pdxY.
